IMP biosynthesis via salvage pathway in Amblyomma americanum

Class: Purine metabolism. Proteins placed by automatic annotation (unreviewed entries).

Sub-pathway: IMP from hypoxanthine
Step 1 of 1: hypoxanthine phosphoribosyltransferase (EC 2.4.2.8). Genes: A0A0C9SD92
  IMP + diphosphate = hypoxanthine + 5-phospho-alpha-D-ribose 1-diphosphate [RHEA:17973]
